tlr6
Organism: Xenopus tropicalis

Ligands in cell-cell communication lists:
1. zg16: listed by ConnectomeDB2025; inferred from the human pair; PMID 20802527